MapMan bin: Protein biosynthesis > translation elongation > eEF2 mRNA-translocation factor activity > regulatory eEF2 diphthamide-modification > diphthamide biosynthesis co-chaperone (DPH4)
Species: Malus domestica
Database: MapMan bin assignment (PLAZA 5.0)
Identifier: 17.5.2.2.4
Parent bin: Protein biosynthesis > translation elongation > eEF2 mRNA-translocation factor activity > regulatory eEF2 diphthamide-modification

Genes assigned to this bin (2):
- MD08G1103500
- MD15G1084800
